# Cp15
Organism: Drosophila melanogaster
Protein name: Chorion protein S15

Receptors in cell-cell communication lists:
InR (Insulin-like receptor): listed by FlyPhoneDB2; other; low rank; prediction
ItgaPS4 (Integrin alpha-PS4): listed by FlyPhoneDB2; other; low rank; prediction
Nct (Nicastrin): listed by FlyPhoneDB2; other; low rank; prediction
Nepl13: listed by FlyPhoneDB2; other; low rank; prediction
SiaT: listed by FlyPhoneDB2; other; low rank; prediction
fng (Fringe glycosyltransferase): listed by FlyPhoneDB2; other; low rank; prediction
loj: listed by FlyPhoneDB2; other; low rank; prediction
stj: listed by FlyPhoneDB2; other; low rank; prediction